EIF5A hypusination in Drymodes brunneopygia

Class: Protein modification. Proteins placed by automatic annotation (unreviewed entries).

Member: deoxyhypusine monooxygenase (EC 1.14.99.29). Genes: Dohh (DRYBRU_R04213, A0A7L3KJB0)
  [eIF5A protein]-deoxyhypusine + AH2 + O2 = [eIF5A protein]-hypusine + A + H2O [RHEA:14101]
